phytate degradation I

Organism: Nelumbo nucifera
Source: SacredlotusCyc enzyme list, placed on PMN pathways by enzyme name (computationally predicted pathway/genome database)

Identifier: PWY-4702
Pathway class: Phytate Degradation
Evidence in the reference record: experimental
References: PMID 10879469, 12405789

Summary (from the reference record of this pathway):
General Information: Phytate (phytic acid) is the most abundant myo-inositol phosphate (hexakisphosphate) in plant cells. Phytate serves as a storage form of myo-inositol, phosphate and mineral nutrients for utilization during seed germination and seedling growth. It is deposited within single-membrane storage organelles referred to as protein bodies and is usually present as mixed complexes with minerals (K+, Mg2+, Ca2+, Fe2+, Zn2+) known as phytin [PMID 11590064, 8744268]. Up to 80% of the total seed phosphorus is stored in phytin [PMID 15700415]. Although phytate is found in large quantities in seeds, it is also present in other plant tissues and organs such as pollen, roots, tuber and turions (for review see [PMID 14568069]). The potential of phytate to form very stable complexes with mineral and proteins confers upon this molecule its notorious antinutritional properties. Humans and monogastric animals lack the hydrolytic phytases in their digestive tract. Therefore, the high concentrations of phytate in food grains and its ability to chelate mineral cations compromise mineral absorption. Undigested phytate in animal waste also contributes to eutrophication and environmental phosphorus pollution [PMID 11590064, 11906835]. The degradation of phytate is achieved by a group of enzymes called phytases which have been mostly studied in microorganisms and plants. Phytases belong to a special class of phosphomonoesterases and are capable of initiating the stepwise release of phosphate from phytate. Phytases are used to reduce the level of phosphate pollution in areas of intensive animal production. Addition of adequate amounts of microbial phytases in animal feed improves the utilization of phosphate from phytate, allowing for a reduction in inorganic phosphate supplementation in the diets for simple-stomached animals. As a result, the fecal phosphate excretion of these animals may be reduced by up to 50%. Finally, phytases can improve the nutritional value of plant-based foods (especially grains) by increasing the availability of the minerals chelated in phytin. This Pathway in Plants: The degradation of phytate into myo-inositol phosphate intermediates and, finally, myo-inositol, is performed by phytases which catalyze the removal of all the phosphate residues of the phytate molecule in a sequential order. Each myo-inositol intermediate is released from the enzyme and may become a substrate for further hydrolysis [PMID 12405789]. To date two main types of phytases have been described: 3-phytases (myo-inositol hexakisphosphate 3-phosphorylase, EC 3.1.3.8) and 4-phytases (myo-inositol hexakisphosphate 6-phosphorylase, EC 3.1.3.26), which lead to the production of Ins(1,2,4,5,6)P5 and Ins(1,2,3,5,6)P5, respectively, from phytate. The main phytate degradation route elucidated in legumes, cereals, Saccharomyces cerevisiae and Pseudomonas, then, goes from the conversion of either of these two compounds to Ins(1,2,5,6)P4, Ins(1,2,6)P3 and Ins(1,2)P2 [PMID 12405789]. A minor route proceeds through the dephosphorylation of Ins(1,2,3,5,6)P5 to Ins(1,2,3,6)P4. This minor branch results from lesser activities from the same enzymes involved in the catalysis of the reaction of the main branch, rather than that of the activity of a different set of enzymes [PMID 12405789, 10879469]. Note on Inositol Phosphates: Inositol phosphates containing the (1,2,3)-trisphosphate cluster are iron-binding antioxidants [PMID 9034232], and Ins(1,2,3,6)P4 has a structure that is moderately effective in opening calcium channels [PMID 9160166, 8141257]. In addition, Ins(1,2,6)P3 has anti-inflammatory and antisecretory properties.

Steps:
1. phytate + H2O => D-myo-inositol (1,2,3,5,6) pentakisphosphate + phosphate (EC 3.1.3.26; RXN-7241)
   enzyme: myo-inositol-hexakisphosphate 4-phosphohydrolase, encoded by LOC104586011
2. D-myo-inositol (1,2,3,5,6) pentakisphosphate + H2O => D-myo-inositol (1,2,3,6) tetrakisphosphate + phosphate (RXN-7247)
   no enzyme is linked to this step in the database
3. D-myo-inositol (1,2,3,6) tetrakisphosphate + H2O => D-myo-inositol (1,2,3) trisphosphate + phosphate (RXN-7248)
   no enzyme is linked to this step in the database
4. D-myo-inositol (1,2,3) trisphosphate + H2O => D-myo-inositol (1,2) bisphosphate + phosphate (EC 3.1.3.62; RXN-7250)
   no enzyme is linked to this step in the database
5. D-myo-inositol (1,2,3,6) tetrakisphosphate + H2O => D-myo-inositol (1,2,6) trisphosphate + phosphate (RXN-7249)
   no enzyme is linked to this step in the database
   follows step 2
6. phytate + H2O => D-myo-inositol (1,2,4,5,6)-pentakisphosphate + phosphate (EC 3.1.3.8; RXN0-1001)
   enzyme: 3-phytase, encoded by LOC104597681
7. D-myo-inositol (1,2,4,5,6)-pentakisphosphate + H2O => D-myo-inositol (1,2,5,6) tetrakisphosphate + phosphate (RXN-7243)
   no enzyme is linked to this step in the database
8. D-myo-inositol (1,2,3,5,6) pentakisphosphate + H2O => D-myo-inositol (1,2,5,6) tetrakisphosphate + phosphate (RXN-7242)
   no enzyme is linked to this step in the database
   follows step 1
9. D-myo-inositol (1,2,5,6) tetrakisphosphate + H2O => D-myo-inositol (1,2,6) trisphosphate + phosphate (RXN-7244)
   no enzyme is linked to this step in the database
   follows step 7
10. D-myo-inositol (1,2,6) trisphosphate + H2O => D-myo-inositol (1,2) bisphosphate + phosphate (RXN-7245)
   no enzyme is linked to this step in the database
   follows step 5
11. D-myo-inositol (1,2) bisphosphate + H2O => 1D-myo-inositol 1-monophosphate + phosphate (EC 3.1.3; RXN-7251)
   no enzyme is linked to this step in the database
   follows step 4
12. H2O + 1D-myo-inositol 1-monophosphate => myo-inositol + phosphate (EC 3.1.3.25; RXN0-5408)
   no enzyme is linked to this step in the database
13. D-myo-inositol (1,2) bisphosphate + H2O => 1D-myo-inositol 2-monophosphate + phosphate (EC 3.1.3.62; RXN-7246)
   no enzyme is linked to this step in the database
   follows step 4, 10
14. 1D-myo-inositol 2-monophosphate + H2O => myo-inositol + phosphate (EC 3.1.3.25; RXN-7253)
   no enzyme is linked to this step in the database

Genes (2): LOC104586011, LOC104597681
